Pentose phosphate pathway in Mycolicibacterium confluentis

Class: Carbohydrate degradation. Proteins placed by automatic annotation (unreviewed entries).

Sub-pathway: D-glyceraldehyde 3-phosphate and beta-D-fructose 6-phosphate from D-ribose 5-phosphate and D-xylulose 5-phosphate (non-oxidative stage)
Step 2 of 3: transaldolase (EC 2.2.1.2). Genes: tal (MCNF_25420, A0A7I7XXE7)
  D-sedoheptulose 7-phosphate + D-glyceraldehyde 3-phosphate = D-erythrose 4-phosphate + beta-D-fructose 6-phosphate [RHEA:17053]

Sub-pathway: D-ribulose 5-phosphate from D-glucose 6-phosphate (oxidative stage)
Step 1 of 3: glucose-6-phosphate dehydrogenase (NADP(+)) (EC 1.1.1.49); glucose-6-phosphate dehydrogenase [NAD(P)(+)] (EC 1.1.1.363). Genes: zwf (MCNF_25430, A0A7I7XX95)
  D-glucose 6-phosphate + NADP(+) = 6-phospho-D-glucono-1,5-lactone + NADPH + H(+) [RHEA:15841]
Step 2 of 3: 6-phosphogluconolactonase (EC 3.1.1.31). Genes: pgl (MCNF_25450, A0A7I7XX85)
  6-phospho-D-glucono-1,5-lactone + H2O = 6-phospho-D-gluconate + H(+) [RHEA:12556]
Step 3 of 3: phosphogluconate dehydrogenase (NADP(+)-dependent, decarboxylating) (EC 1.1.1.44). Genes: gnd (MCNF_20850, A0A7I7XW02)
  6-phospho-D-gluconate + NADP(+) = D-ribulose 5-phosphate + CO2 + NADPH [RHEA:10116]
